Coenzyme F0 biosynthesis in Halomicrobium mukohataei DSM 12286

Class: Cofactor biosynthesis. Proteins placed by automatic annotation (unreviewed entries).

Member: 7,8-didemethyl-8-hydroxy-5-deazariboflavin synthase (EC 4.3.1.32). Genes: cofG (Hmuk_1415, C7P364)
  5-amino-5-(4-hydroxybenzyl)-6-(D-ribitylimino)-5,6-dihydrouracil + S-adenosyl-L-methionine = 7,8-didemethyl-8-hydroxy-5-deazariboflavin + 5'-deoxyadenosine + L-methionine + NH4(+) + H(+) [RHEA:55204]
